1,6-anhydro-N-acetylmuramate degradation in Lampropedia puyangensis

Class: Amino-sugar metabolism. Proteins placed by automatic annotation (unreviewed entries).

Member: anhydro-N-acetylmuramic acid kinase (EC 2.7.1.170). Genes: anmK (E9531_07595, A0A4S8F518)
  1,6-anhydro-N-acetyl-beta-muramate + ATP + H2O = N-acetyl-D-muramate 6-phosphate + ADP + H(+) [RHEA:24952]
